DTDP-L-rhamnose biosynthesis in Acidipropionibacterium virtanenii

Class: Carbohydrate biosynthesis. Proteins placed by automatic annotation (unreviewed entries).

Other members. Genes: rfbC (JS278_02739, A0A344UX76)
